Putative Transporters in Elioraea tepidiphila DSM 17972
Subsystem of EMBL GEMs Elioraea tepidiphila DSM 17972, a genome-scale metabolic model of Elioraea tepidiphila DSM 17972. It holds 4 reactions and 1 gene.
The model file names no subsystems; reactions are grouped by the subsystem or pathway that their identifiers have in BiGG, VMH, KEGG or MetaCyc, so a group may be only a fragment of its pathway.

reaction | equation | compartment | EC | gene rule | PMID
Cyanate transport via proton symport | Cyanate [extracellular space] + H+ [extracellular space] -> Cyanate [cytosol] + H+ [cytosol] | several | - | - | -
D-galactarte transport via proton symport, reversible | D-Galactarate [extracellular space] + H+ [extracellular space] <-> D-Galactarate [cytosol] + H+ [cytosol] | several | - | - | -
3-hydroxycinnamic acid transport via proton symport, reversible | 3-hydroxycinnamic acid [extracellular space] + H+ [extracellular space] <-> 3-hydroxycinnamic acid [cytosol] + H+ [cytosol] | several | - | - | -
3-phenylpropionate transport via proton symport, reversible | H+ [extracellular space] + Phenylpropanoate [extracellular space] <-> H+ [cytosol] + Phenylpropanoate [cytosol] | several | - | WP_019015185.1 | -